Organism: Roseovarius nanhaiticus. Proteins placed by automatic annotation (unreviewed entries).

Sub-pathway: heme O from protoheme
Step 1 of 1: heme o synthase (EC 2.5.1.141). Genes: ctaB (SAMN05421666_1090, A0A1N7FJ52)
  heme b + (2E,6E)-farnesyl diphosphate + H2O = Fe(II)-heme o + diphosphate [RHEA:28070]

Pathway: heme O biosynthesis (porphyrin-containing compound metabolism) in Roseovarius nanhaiticus.
